A KEGG organism pathway
Organism: Liberibacter crescens (Prokaryotes > Bacteria > Alphaproteobacteria > Liberibacter)
Projected from a reference pathway through KEGG orthologs, so not all of it need apply to this organism.

[Reactions]
- Enzyme N6-(dihydrolipoyl)lysine => Enzyme N6-(lipoyl)lysine. Enzyme N6-(dihydrolipoyl)lysine + NAD+ <=> Enzyme N6-(lipoyl)lysine + NADH + H+ (R07618, EC 1.8.1.4). Catalysed by dihydrolipoyl dehydrogenase: B488_07400, B488_11040.
- Acetyl-CoA + Acetoacetyl-CoA => (S)-3-Hydroxy-3-methylglutaryl-CoA. (S)-3-Hydroxy-3-methylglutaryl-CoA + CoA <=> Acetyl-CoA + H2O + Acetoacetyl-CoA (R01978, EC 2.3.3.10). Catalysed by hydroxymethylglutaryl-CoA synthase: B488_07240.
- (S)-Methylmalonate semialdehyde => Methylmalonate. (S)-Methylmalonate semialdehyde + NAD+ + H2O <=> Methylmalonate + NADH + H+ (R03869, EC 1.2.1.3). Catalysed by aldehyde dehydrogenase (NAD+): B488_08390.

Name of this pathway: Valine, leucine and isoleucine degradation - Liberibacter crescens
KEGG pathway lcc00280
Class: Metabolism > Amino acid metabolism
